A KEGG organism pathway
Organism: Dysosmobacter welbionis (Prokaryotes > Bacteria > Clostridia > Dysosmobacter)
Projected from a reference pathway through KEGG orthologs, so not all of it need apply to this organism.

Genes
  EIO64_03345: NADP-dependent isocitrate dehydrogenase [K00031; EC 1.1.1.42]
  EIO64_04605: hydroxymethylglutaryl-CoA lyase [K01640; EC 4.1.3.4]
  EIO64_04620: hydroxymethylglutaryl-CoA lyase [K01640; EC 4.1.3.4]
  EIO64_02735: superoxide dismutase [K04564; EC 1.15.1.1]

This pathway is Peroxisome - Dysosmobacter welbionis.
KEGG pathway obj04146
Class: Cellular Processes > Transport and catabolism
